Organism: Triticum aestivum
Source: MapMan bin assignment (PLAZA 5.0)

Genes assigned to this bin (3):
- LOC123078925 (protein PLASTID MOVEMENT IMPAIRED 2)
- LOC123070511 (protein PLASTID MOVEMENT IMPAIRED 2)
- LOC123061820 (protein PLASTID MOVEMENT IMPAIRED 2)

MapMan bin: Cytoskeleton organisation > plastid movement > WEB1-PMI2 actin filament reorganisation complex > component PMI2
Identifier: 20.5.7.2
Parent bin: Cytoskeleton organisation > plastid movement > WEB1-PMI2 actin filament reorganisation complex
